Glycerophospholipid metabolism - Arsenophonus nasoniae
KEGG pathway ans00564
Organism: Arsenophonus nasoniae (Prokaryotes > Bacteria > Enterobacteria > Arsenophonus)
Projected from a reference pathway through KEGG orthologs, so not all of it need apply to this organism.
Class: Metabolism > Lipid metabolism

## Phosphatidylethanolamine (PE) biosynthesis, PA => PS => PE (module M00093, complete in this genome)
1) Phosphatidate => CDP-diacylglycerol. CTP + Phosphatidate <=> Diphosphate + CDP-diacylglycerol (R01799, EC 2.7.7.41). Catalysed by phosphatidate cytidylyltransferase: cdsA (ArsFIN_06230).
2) CDP-diacylglycerol => Phosphatidylserine. CDP-diacylglycerol + L-Serine <=> CMP + Phosphatidylserine (R01800, EC 2.7.8.8). Catalysed by CDP-diacylglycerol---serine O-phosphatidyltransferase: pssA (ArsFIN_10090).
3) Phosphatidylserine => Phosphatidylethanolamine. Phosphatidylserine <=> Phosphatidylethanolamine + CO2 (R02055, EC 4.1.1.65). Catalysed by phosphatidylserine decarboxylase: psd (ArsFIN_04090).

## Further reactions
1,2-Diacyl-sn-glycerol => Phosphatidate. ATP + 1,2-Diacyl-sn-glycerol <=> ADP + Phosphatidate (R02240, EC 2.7.1.107). Catalysed by diacylglycerol kinase (ATP): dgkA (ArsFIN_40510).
sn-Glycero-3-phosphocholine => sn-Glycerol 3-phosphate + Choline. sn-Glycero-3-phosphocholine + H2O <=> Choline + sn-Glycerol 3-phosphate (R01030, EC 3.1.4.46). Catalysed by glycerophosphoryl diester phosphodiesterase: glpQ (ArsFIN_39720).
sn-Glycerol 3-phosphate <=> Glycerone phosphate. sn-Glycerol 3-phosphate + NAD+ <=> Glycerone phosphate + NADH + H+ (R00842, EC 1.1.1.94). Catalysed by glycerol-3-phosphate dehydrogenase (NAD(P)+): gpsA (ArsFIN_07630).
1-Acyl-sn-glycerol 3-phosphate => Phosphatidate. Phosphatidate + CoA <=> 1-Acyl-sn-glycerol 3-phosphate + Acyl-CoA (R02241, EC 2.3.1.51). Catalysed by 1-acyl-sn-glycerol-3-phosphate acyltransferase: plsC (ArsFIN_05620).
sn-Glycerol 3-phosphate <=> Glycerone phosphate. sn-Glycerol 3-phosphate + NADP+ <=> Glycerone phosphate + NADPH + H+ (R00844, EC 1.1.1.94). Catalysed by glycerol-3-phosphate dehydrogenase (NAD(P)+): gpsA.
sn-Glycerol 3-phosphate <=> Glycerone phosphate. sn-Glycerol 3-phosphate + FAD <=> Glycerone phosphate + FADH2 (R00848, EC 1.1.5.3). Catalysed by glycerol-3-phosphate dehydrogenase: glpD (ArsFIN_07940).
sn-Glycerol 3-phosphate => 1-Acyl-sn-glycerol 3-phosphate. sn-Glycerol 3-phosphate + Acyl-CoA <=> 1-Acyl-sn-glycerol 3-phosphate + CoA (R00851, EC 2.3.1.15). Catalysed by glycerol-3-phosphate O-acyltransferase: plsB (ArsFIN_40520).
sn-Glycerol 3-phosphate => CDP-glycerol. CTP + sn-Glycerol 3-phosphate <=> Diphosphate + CDP-glycerol (R00856, EC 2.7.7.39). Catalysed by glycerol-3-phosphate cytidylyltransferase: tagD_1 (ArsFIN_07530).
sn-Glycerol 3-phosphate => 1-Acyl-sn-glycerol 3-phosphate. Acyl phosphate + sn-Glycerol 3-phosphate <=> 1-Acyl-sn-glycerol 3-phosphate + Orthophosphate (R12241, EC 2.3.1.275). Catalysed by acyl phosphate:glycerol-3-phosphate acyltransferase: plsY (ArsFIN_05440).
sn-Glycero-3-phosphoethanolamine => Ethanolamine + sn-Glycerol 3-phosphate. sn-Glycero-3-phosphoethanolamine + H2O <=> Ethanolamine + sn-Glycerol 3-phosphate (R01470, EC 3.1.4.46). Catalysed by glycerophosphoryl diester phosphodiesterase: glpQ.
2-Acyl-sn-glycero-3-phosphoethanolamine => Phosphatidylethanolamine. Acyl-[acyl-carrier protein] + 2-Acyl-sn-glycero-3-phosphoethanolamine <=> Acyl-carrier protein + Phosphatidylethanolamine (R04864, EC 2.3.1.40). Catalysed by acyl-[acyl-carrier-protein]-phospholipid O-acyltransferase / long-chain-fatty-acid--[acyl-carrier-protein] ligase: aas_1 (ArsFIN_09790).
CDP-diacylglycerol => Phosphatidate. CDP-diacylglycerol + H2O <=> CMP + Phosphatidate (R01797, EC 3.6.1.26). Catalysed by CDP-diacylglycerol pyrophosphatase: cdh (ArsFIN_19390).
CDP-diacylglycerol => Phosphatidylglycerophosphate. CDP-diacylglycerol + sn-Glycerol 3-phosphate <=> CMP + Phosphatidylglycerophosphate (R01801, EC 2.7.8.5). Catalysed by CDP-diacylglycerol---glycerol-3-phosphate 3-phosphatidyltransferase: pgsA (ArsFIN_24220).
Phosphatidylglycerophosphate => Phosphatidylglycerol. Phosphatidylglycerophosphate + H2O <=> Phosphatidylglycerol + Orthophosphate (R02029, EC 3.1.3.27). Catalysed by phosphatidylglycerophosphatase A: pgpA (ArsFIN_34930).
Phosphatidylglycerol => Cardiolipin. 2 Phosphatidylglycerol <=> Cardiolipin + Glycerol (R07390, EC 2.7.8.-). Catalysed by cardiolipin synthase A/B: clsA (ArsFIN_19910).

## Other genes on the map
pldB (ArsFIN_04130): Lysophospholipase L2 [K01048; EC 3.1.1.5]

## Modules complete in this genome
Phosphatidylethanolamine (PE) biosynthesis, PA => PS => PE (M00093)
